Regulon: Glyma.16G091300 targets
Species: Glycine max
Database: PlantRegMap
Method: promoter motif matches that lie in conserved elements or pass the FunTFBS conservation filter

Targets with a functional binding site (FunTFBS) (18):
Glyma.01G090400 Glyma.03G178700 Glyma.03G252400 Glyma.04G081000 Glyma.07G053900 Glyma.07G253500 Glyma.08G001800 Glyma.08G257600 Glyma.10G060200 Glyma.11G115100 Glyma.11G156900 Glyma.11G203900 Glyma.12G009900 Glyma.12G237700 Glyma.14G007700 Glyma.15G205100 Glyma.16G075000 Glyma.18G155900

Targets with a motif in a conserved element (168):
Glyma.01G097400, Glyma.01G136100, Glyma.01G193400, Glyma.01G235300, Glyma.02G008300, Glyma.02G039700, Glyma.02G122400, Glyma.02G172300, Glyma.02G174000, Glyma.02G193600, Glyma.02G249700, Glyma.02G254700, Glyma.02G263600, Glyma.02G263700, Glyma.03G013600, Glyma.03G087200, Glyma.03G099200, Glyma.03G170100, Glyma.03G240300, Glyma.03G247100, Glyma.04G035900, Glyma.04G120800, Glyma.04G159900, Glyma.04G186000, Glyma.04G219400,
Glyma.04G224600, Glyma.04G227700, Glyma.05G002000, Glyma.05G003300, Glyma.05G032700, Glyma.05G084300, Glyma.05G134000, Glyma.05G135500, Glyma.05G162300, Glyma.05G190700, Glyma.05G193700, Glyma.05G198400, Glyma.06G035900, Glyma.06G092100, Glyma.06G124200, Glyma.06G180700, Glyma.06G206300, Glyma.06G230700, Glyma.06G233800, Glyma.07G016700, Glyma.07G043900, Glyma.07G091400, Glyma.07G104800, Glyma.07G112800, Glyma.07G121000,
Glyma.07G121100, Glyma.07G168200, Glyma.07G217700, Glyma.07G233400, Glyma.07G266700, Glyma.08G017300, Glyma.08G017400, Glyma.08G078400, Glyma.08G106100, Glyma.08G161100, Glyma.08G181400, Glyma.08G241500, Glyma.08G295600, Glyma.09G099700, Glyma.09G184600, Glyma.09G253800, Glyma.10G002700, Glyma.10G042200, Glyma.10G043500, Glyma.10G173700, Glyma.10G194500, Glyma.10G197500, Glyma.10G208900, Glyma.10G251000, Glyma.10G284400,
Glyma.11G048500, Glyma.11G055800, Glyma.11G061800, Glyma.11G107600, Glyma.11G111100, Glyma.11G111400, Glyma.11G114700, Glyma.11G174600, Glyma.11G209400, Glyma.12G061000, Glyma.12G061700, Glyma.12G073400, Glyma.12G081600, Glyma.12G153900, Glyma.12G154000, Glyma.12G159800, Glyma.12G169900, Glyma.12G177700, Glyma.12G205100, Glyma.12G214800, Glyma.12G214900, Glyma.12G242400, Glyma.13G027000, Glyma.13G030600, Glyma.13G033700,
Glyma.13G035000, Glyma.13G063800, Glyma.13G074800, Glyma.13G091500, Glyma.13G095500, Glyma.13G108500, Glyma.13G121700, Glyma.13G207400, Glyma.13G252200, Glyma.13G286700, Glyma.13G296300, Glyma.13G311200, Glyma.14G022400, Glyma.14G066900, Glyma.14G149100, Glyma.14G220000, Glyma.15G003800, Glyma.15G006800, Glyma.15G050900, Glyma.15G122500, Glyma.15G216000, Glyma.15G217800, Glyma.15G220800, Glyma.15G239600, Glyma.15G262100,
Glyma.16G031400, Glyma.16G056400, Glyma.16G102100, Glyma.16G146800, Glyma.17G007000, Glyma.17G063600, Glyma.17G064700, Glyma.17G074900, Glyma.17G088000, Glyma.17G094000, Glyma.17G095600, Glyma.17G102700, Glyma.17G109800, Glyma.17G110000, Glyma.17G168800, Glyma.17G185400, Glyma.17G193600, Glyma.17G251500, Glyma.18G010400, Glyma.18G095800, Glyma.18G101900, Glyma.18G102700, Glyma.18G127400, Glyma.18G155800, Glyma.18G165800,
Glyma.18G213300, Glyma.18G216000, Glyma.18G237800, Glyma.19G032700, Glyma.19G062000, Glyma.19G091300, Glyma.19G114100, Glyma.19G132700, Glyma.19G142000, Glyma.19G179400, Glyma.19G200100, Glyma.19G210600, Glyma.19G213400, Glyma.20G043200, Glyma.20G105300, Glyma.20G192500, Glyma.20G247800, Glyma.U017800
